Organism: Stenotrophobium rhamnosiphilum. Proteins placed by automatic annotation (unreviewed entries).

Sub-pathway: CoA from (R)-pantothenate
Step 1 of 5: pantothenate kinase (EC 2.7.1.33). Genes: coaX (CJD38_17935, A0A2T5MB54)
  (R)-pantothenate + ATP = (R)-4'-phosphopantothenate + ADP + H(+) [RHEA:16373]
Step 3 of 5: phosphopantothenoylcysteine decarboxylase (EC 4.1.1.36); phosphopantothenate--cysteine ligase (CTP) (EC 6.3.2.5). Genes: coaBC (CJD38_10225, A0A2T5MGM3)
  N-[(R)-4-phosphopantothenoyl]-L-cysteine + H(+) = (R)-4'-phosphopantetheine + CO2 [RHEA:16793]
  (R)-4'-phosphopantothenate + L-cysteine + CTP = N-[(R)-4-phosphopantothenoyl]-L-cysteine + CMP + diphosphate + H(+) [RHEA:19397]
Step 4 of 5: pantetheine-phosphate adenylyltransferase (EC 2.7.7.3). Genes: coaD (CJD38_00505, A0A2T5MJB3)
  (R)-4'-phosphopantetheine + ATP + H(+) = 3'-dephospho-CoA + diphosphate [RHEA:19801]
Step 5 of 5: dephospho-CoA kinase (EC 2.7.1.24). Genes: coaE (CJD38_14385, A0A2T5MDL9)
  3'-dephospho-CoA + ATP = ADP + CoA + H(+) [RHEA:18245]

Pathway: coenzyme A biosynthesis (cofactor biosynthesis) in Stenotrophobium rhamnosiphilum.
